Organism: Gossypium hirsutum
Source: MapMan bin assignment (PLAZA 5.0)

Genes assigned to this bin (4):
Gohir.A01G220400, Gohir.A05G024900, Gohir.D01G209400, Gohir.D05G026400

MapMan bin: External stimuli response > symbiont > symbiosis signalling pathway > ubiquitin E3 ligase (CERBERUS/LIN)
Identifier: 26.10.1.9
Parent bin: External stimuli response > symbiont > symbiosis signalling pathway
